Mureine biosynthesis in Psychrobacillus glaciei PB01

Genome GCF_008973485.1 (Bacilli); 11 of 11 orthologous groups present.

- MurA, UDP-N-acetylglucosamine enolpyruvyl transferase (COG0766; EC 2.5.1.7): PB01_RS03295 (WP_151698866.1, 425 aa), PB01_RS03430 (WP_151698892.1, 431 aa)
- MurB, UDP-N-acetylmuramate dehydrogenase (COG0812; 1.3.1.98): PB01_RS17890 (WP_151701426.1, 305 aa)
- MurC, UDP-N-acetylmuramate-alanine ligase (COG0773; EC 6.3.2.8): PB01_RS13170 (WP_151700635.1, 432 aa)
- MurD, UDP-N-acetylmuramoylalanine-D-glutamate ligase (COG0771; EC 6.3.2.9): PB01_RS05800 (WP_151699321.1, 451 aa)
- MurE, UDP-N-acetylmuramyl tripeptide synthase (COG0769; EC 6.3.2.13): PB01_RS05660 (WP_192797486.1, 476 aa), PB01_RS19935 (WP_151701784.1, 513 aa)
- MurF, UDP-N-acetylmuramyl pentapeptide synthase (COG0770; EC 6.3.2.10): PB01_RS01865 (WP_151698599.1, 722 aa), PB01_RS01875 (WP_151698601.1, 459 aa), PB01_RS01880 (WP_151698602.1, 462 aa), PB01_RS17730 (WP_151701395.1, 456 aa)
- Rfe, UDP-N-acetylmuramyl pentapeptide phosphotransferase/UDP-N-acetylglucosamine-1-phosphate transferase (COG0472; EC 2.7.8.13): PB01_RS04585 (WP_151699100.1, 354 aa), PB01_RS05795 (WP_151699320.1, 323 aa)
- MurG, UDP-N-acetylglucosamine:LPS N-acetylglucosamine transferase (COG0707; EC 2.4.1.227): PB01_RS08765 (WP_151699855.1, 363 aa)
- MurI, Glutamate racemase (COG0796; EC 5.1.1.3): PB01_RS12545 (WP_151700517.1, 265 aa)
- DdlA, D-alanine-D-alanine ligase (COG1181; EC 6.3.2.4): PB01_RS17735 (WP_151701396.1, 368 aa)
- Alr, Alanine racemase (COG0787; EC 5.1.1.1): PB01_RS17690 (WP_151701388.1, 368 aa)
